Pathway: glutathione conjugation pathway
Species: Rattus rattus
Database: Rat Genome Database Pathway Ontology annotations
Description: The glutathione conjugation of endogenous and exogenous electrophilic compounds represents a major pathway phase II biotransformation. The glutathione conjugates may either be excreted or undergo further processing.
Identifier: PW:0000373
Parent terms: is a oxidative stress response pathway; is a phase II biotransformation pathway
Evidence codes: ISO sequence orthology

Genes annotated directly (1):
- Gsto2 (glutathione S-transferase omega 2): ISO PMID:10720752
